Target: TMPO
Organism: Homo sapiens
Evidence: text mining, prediction, high-throughput screens or automatic expansion of pathway diagrams; not curated as such by hand
Identifier: P42167
Protein name: Lamina-associated polypeptide 2, isoforms beta/gamma

Text-mined or predicted regulation:
1. MAPK9 (Mitogen-activated protein kinase 9) acts on TMPO [NetworKIN; PMID 17570479]
2. PRKCB (Protein kinase C beta type) acts on TMPO [NetworKIN; PMID 17570479]
3. WT1 (Wilms tumor protein) induces transcription of TMPO [ExTRI; PMID 19067769, 19747485, 24747176]
4. HIC1 (Hypermethylated in cancer 1 protein) induces transcription of TMPO [ExTRI; PMID 24747176]
5. Transcription factors without a cited paper, each regulates transcription of TMPO: ATF4, IRF9, KLF13, KMT2A [ReMap, DoRothEA confidence D]; CEBPA, ETS1, FOS, FOXA1, HNF4A, STAT1, TFAP2C [PAZAR, DoRothEA confidence D]; CTCF [ARACNe-GTEx, PAZAR, DoRothEA confidence D]; E2F1 [ENCODE-proximal, PAZAR, ReMap, DoRothEA confidence B]; FOXM1, TFDP1 [ARACNe-GTEx, ReMap, DoRothEA confidence C]; MYC [RegNetwork, TRED, DoRothEA confidence D]
6. Phosphorylation at Ser166 by PRKCB [KEA; PMID 17570479]